Pathway: Biosynthesis of unsaturated fatty acids - Shewanella xiamenensis
KEGG pathway sxm01040
Organism: Shewanella xiamenensis (Prokaryotes > Bacteria > other Gammaproteobacteria > Shewanella)
Projected from a reference pathway through KEGG orthologs, so not all of it need apply to this organism.
Class: Metabolism > Lipid metabolism

[Reactions]
  Palmitoyl-CoA => Hexadecanoic acid. Palmitoyl-CoA + H2O <=> CoA + Hexadecanoic acid (R01274, EC 3.1.2.2, 3.1.2.20, 3.1.2.-). Catalysed by acyl-CoA thioesterase I: MKD32_07770; acyl-CoA thioesterase II: tesB (MKD32_12405).
  Stearoyl-CoA => Oleoyl-CoA. Stearoyl-CoA + 2 Ferrocytochrome b5 + Oxygen + 2 H+ <=> Oleoyl-CoA + 2 Ferricytochrome b5 + 2 H2O (R02222, EC 1.14.19.1). Catalysed by stearoyl-CoA desaturase (Delta-9 desaturase): MKD32_00930.
  Palmitoyl-CoA => Palmitoleoyl-CoA. Palmitoyl-CoA + 2 Ferrocytochrome b5 + Oxygen + 2 H+ <=> Palmitoleoyl-CoA + 2 Ferricytochrome b5 + 2 H2O (R12173, EC 1.14.19.1). Catalysed by stearoyl-CoA desaturase (Delta-9 desaturase): MKD32_00930.
